MapMan bin: RNA processing > RNA modification > N6-threonylcarbamoylation > KEOPS/EKC threonylcarbamoyl-AMP synthase complex
Species: Micromonas commoda
Database: MapMan bin assignment (PLAZA 5.0)
Identifier: 16.5.2.2
Parent bin: RNA processing > RNA modification > N6-threonylcarbamoylation
Child terms with annotated genes: RNA processing > RNA modification > N6-threonylcarbamoylation > KEOPS/EKC threonylcarbamoyl-AMP synthase complex > component KAE1 (1); RNA processing > RNA modification > N6-threonylcarbamoylation > KEOPS/EKC threonylcarbamoyl-AMP synthase complex > component BUD32 (1); RNA processing > RNA modification > N6-threonylcarbamoylation > KEOPS/EKC threonylcarbamoyl-AMP synthase complex > component CGI121 (1); RNA processing > RNA modification > N6-threonylcarbamoylation > KEOPS/EKC threonylcarbamoyl-AMP synthase complex > component PCC1 (1)

RNA processing > RNA modification > N6-threonylcarbamoylation > KEOPS/EKC threonylcarbamoyl-AMP synthase complex > component KAE1 (1):
MCO05G700

RNA processing > RNA modification > N6-threonylcarbamoylation > KEOPS/EKC threonylcarbamoyl-AMP synthase complex > component BUD32 (1):
MCO10G359

RNA processing > RNA modification > N6-threonylcarbamoylation > KEOPS/EKC threonylcarbamoyl-AMP synthase complex > component CGI121 (1):
MCO10G211

RNA processing > RNA modification > N6-threonylcarbamoylation > KEOPS/EKC threonylcarbamoyl-AMP synthase complex > component PCC1 (1):
MCO07G402
